Organism: Arabidopsis thaliana
Source: MapMan bin assignment (MapMan store resource 532)

Genes assigned to this bin (1):
- CDC25 (Rhodanese/Cell cycle control phosphatase superfamily protein)

MapMan bin: External stimuli response > toxic compounds > arsenic > arsenate reductase (ACR2)
Identifier: 26.7.2.1
Parent bin: External stimuli response > toxic compounds > arsenic
